MapMan bin: Solute transport > primary active transport > V-type ATPase complex > membrane V0 subcomplex > subunit e
Species: Magnolia biondii
Database: MapMan bin assignment (PLAZA 5.0)
Identifier: 24.1.1.1.4
Parent bin: Solute transport > primary active transport > V-type ATPase complex > membrane V0 subcomplex

Genes assigned to this bin (2):
- MBI18_g21564_MAGBIO
- MBI17_g17518_MAGBIO
